Organism: Trichoderma citrinoviride. Proteins placed by automatic annotation (unreviewed entries).

Sub-pathway: 3,4-dihydroxybenzoate from 3-dehydroquinate
Step 1 of 2: 3-dehydroquinate dehydratase (EC 4.2.1.10). Genes: qutE (BBK36DRAFT_1128595, A0A2T4AZM6)
  3-dehydroquinate = 3-dehydroshikimate + H2O [RHEA:21096]

Pathway: 3,4-dihydroxybenzoate biosynthesis (aromatic compound metabolism) in Trichoderma citrinoviride.
